MapMan bin: Nutrient uptake > metal homeostasis > reduction-based strategy uptake > metal ion-chelate reductase (FRO)
Species: Sorghum bicolor
Database: MapMan bin assignment (PLAZA 5.0)
Identifier: 25.4.1.1
Parent bin: Nutrient uptake > metal homeostasis > reduction-based strategy uptake

Genes assigned to this bin (1):
- LOC8080358 (ferric reduction oxidase 7, chloroplastic)
